Amino acids and related molecules in Corallococcus coralloides DSM 2259
Subsystem of EMBL GEMs Corallococcus coralloides DSM 2259, a genome-scale metabolic model of Corallococcus coralloides DSM 2259. It holds 12 reactions and 9 genes.
The model file names no subsystems; reactions are grouped by the subsystem or pathway that their identifiers have in BiGG, VMH, KEGG or MetaCyc, so a group may be only a fragment of its pathway.

1. Acetylornithine deacetylase (ACODA_1), EC 3.5.1.14, 3.5.1.16
   N2-Acetyl-L-ornithine + H2O -> Acetate + L Ornithine  (cytosol)
   Genes: WP_014393694.1

2. Ornithine carbamoyltransferase (OCBT_1), EC 2.1.3.3
   Carbamoyl phosphate + L Ornithine <-> L-Citrulline + H+ + Phosphate  (cytosol)
   Genes: WP_014395219.1

3. 3 hydroxyisobutyrate dehydrogenase (HIBD)
   Nicotinamide adenine dinucleotide + 3-Hydroxy-2-methylpropanoate -> H+ + Nicotinamide adenine dinucleotide - reduced + 2R 2 Methyl 3 oxopropanoate  (cytosol)
   Genes: WP_014395473.1

4. Imidazole glycerol 3 phosphate synthase (IG3PS_1), EC 2.4.2.-, 4.1.3.-, 4.3.2.
   L-Glutamine + 5-[(5-phospho-1-deoxyribulos-1-ylamino)methylideneamino]-1-(5-phosphoribosyl)imidazole-4-carboxamide -> 5-Amino-1-(5-Phospho-D-ribosyl)imidazole-4-carboxamide + D-erythro-1-(Imidazol-4-yl)glycerol 3-phosphate + L-Glutamate + 2 H+  (cytosol)
   Genes: WP_014396524.1

5. Histidinol phosphate transaminase (HSTPTr), EC 2.6.1.9
   L-Glutamate + 3-(Imidazol-4-yl)-2-oxopropyl phosphate -> 2-Oxoglutarate + H+ + L-Histidinol phosphate  (cytosol)
   Genes: WP_014396521.1 or WP_014396716.1

6. Imidazolonepropionase (IZPN_1), EC 3.5.2, 3.5.2.7
   H2O + 4-Imidazolone-5-propanoate -> N-Formimidoyl-L-glutamate  (cytosol)
   Genes: WP_014396367.1

7. Methylmalonate semialdehyde dehydrogenase  acylating (MMSDHir)
   Coenzyme A + Nicotinamide adenine dinucleotide + S Methylmalonate semialdehyde -> CO2 + Nicotinamide adenine dinucleotide - reduced + Propanoyl-CoA  (cytosol)

8. Phosphoribosyl AMP cyclohydrolase (PRAMPC_1), EC 3.5.4.19
   H+ + H2O + 1-(5-Phosphoribosyl)-AMP -> 1-(5-Phosphoribosyl)-5-[(5-phosphoribosylamino)methylideneamino]imidazole-4-carboxamide  (cytosol)
   Genes: WP_014396526.1

9. 5 deoxyribos 5 ylhomocysteinase (RHCYS), EC 4.4.1.21
   H2O + S-Ribosyl-L-homocysteine -> L-Homocysteine + D-Ribose  (cytosol)

10. Sulfinoalanine decarboxylase (SALADC2), EC 4.1.1.15, 4.1.1.29
   L-Cysteate -> CO2 + Taurine  (cytosol)

11. O succinylhomoserine lyase  methanethiol (SHSL3), EC 4.2.99.9
   O-Succinyl-L-homoserine + Methanethiol -> H+ + L-Methionine + Succinate  (cytosol)

12. Tryptophanase  L cysteine (TRPAS1), EC 4.4.1.1, 4.4.1.28, 4.4.1.8
   L-Cysteine + H2O -> H+ + Hydrogen sulfide + Ammonium + Pyruvate  (cytosol)
   Genes: WP_014398844.1